A KEGG organism pathway
Organism: Mycoplasmopsis edwardii (Prokaryotes > Bacteria > Mycoplasmatota > Mycoplasmopsis)
Projected from a reference pathway through KEGG orthologs, so not all of it need apply to this organism.

Genes
  eno_2 (NCTC10132_01383): Enolase [K01689; EC 4.2.1.11]
  eno_3 (NCTC10132_01384): Enolase [K01689; EC 4.2.1.11]
  vacB_2 (NCTC10132_00376): VACB-like ribonuclease II [K12573; EC 3.1.13.1]
  rnjB_1 (NCTC10132_00241): hydrolase [K12574; EC 3.1.-.-]
  NCTC10132_00827: metallo-beta-lactamase superfamily protein [K12574; EC 3.1.-.-]
  pfkA (NCTC10132_00842): 6-phosphofructokinase [K00850; EC 2.7.1.11]
  dnaK_1 (NCTC10132_01051): chaperone protein DnaK [K04043]

This pathway is RNA degradation - Mycoplasmopsis edwardii.
KEGG pathway medw03018
Class: Genetic Information Processing > Folding, sorting and degradation
